One subsystem of ecModel_batch_curated (Yeast-Species-GEMs, ec_Tetrapisispora_phaffii_GEM), a genome-scale metabolic model of Tetrapisispora phaffii: 648 reactions and 28 genes (part 3 of 5).

- triglyceride (1-18:0, 2-18:1, 3-16:1) + 1-acylglycerophosphoethanolamine (18:0) -> diglyceride (1-18:0, 2-18:1) + phosphatidylethanolamine (1-18:0, 2-16:1) in the endoplasmic reticulum membrane. PE (1-18:0, 2-16:1) diacylglycerol (1-18:0, 2-18:1) acyltransferase, ER membrane (reversible) (EC 2.3.1.158), encoded by G8BT30_TETPH.
- diglyceride (1-18:0, 2-18:1) + phosphatidylethanolamine (1-18:0, 2-16:1) -> triglyceride (1-18:0, 2-18:1, 3-16:1) + 1-acylglycerophosphoethanolamine (18:0) in the endoplasmic reticulum membrane. PE (1-18:0, 2-16:1) diacylglycerol (1-18:0, 2-18:1) acyltransferase, ER membrane (EC 2.3.1.158), encoded by G8BT30_TETPH.
- triglyceride (1-18:0, 2-18:1, 3-16:1) + 1-acylglycerophosphoethanolamine (18:1) -> diglyceride (1-18:0, 2-18:1) + phosphatidylethanolamine (1-18:1, 2-16:1) in the endoplasmic reticulum membrane. PE (1-18:1, 2-16:1) diacylglycerol (1-18:0, 2-18:1) acyltransferase, ER membrane (reversible) (EC 2.3.1.158), encoded by G8BT30_TETPH.
- diglyceride (1-18:0, 2-18:1) + phosphatidylethanolamine (1-18:1, 2-16:1) -> triglyceride (1-18:0, 2-18:1, 3-16:1) + 1-acylglycerophosphoethanolamine (18:1) in the endoplasmic reticulum membrane. PE (1-18:1, 2-16:1) diacylglycerol (1-18:0, 2-18:1) acyltransferase, ER membrane (EC 2.3.1.158), encoded by G8BT30_TETPH.
- triglyceride (1-18:0, 2-18:1, 3-16:1) + 1-acylglycerophosphocholine (16:0) -> diglyceride (1-18:0, 2-18:1) + phosphatidylcholine (1-16:0, 2-16:1) in the endoplasmic reticulum membrane. PC (1-16:0, 2-16:1) diacylglycerol (1-18:0, 2-18:1) acyltransferase, ER membrane (reversible) (EC 2.3.1.158), encoded by G8BT30_TETPH.
- diglyceride (1-18:0, 2-18:1) + phosphatidylethanolamine (1-16:0, 2-18:1) -> triglyceride (1-18:0, 2-18:1, 3-18:1) + 1-acylglycerophosphoethanolamine (16:0) in the endoplasmic reticulum membrane. PE (1-16:0, 2-18:1) diacylglycerol (1-18:0, 2-18:1) acyltransferase, ER membrane (EC 2.3.1.158), encoded by G8BT30_TETPH.
- triglyceride (1-18:0, 2-18:1, 3-18:1) + 1-acylglycerophosphoethanolamine (16:1) -> diglyceride (1-18:0, 2-18:1) + phosphatidylethanolamine (1-16:1, 2-18:1) in the endoplasmic reticulum membrane. PE (1-16:1, 2-18:1) diacylglycerol (1-18:0, 2-18:1) acyltransferase, ER membrane (reversible) (EC 2.3.1.158), encoded by G8BT30_TETPH.
- diglyceride (1-18:0, 2-18:1) + phosphatidylethanolamine (1-16:1, 2-18:1) -> triglyceride (1-18:0, 2-18:1, 3-18:1) + 1-acylglycerophosphoethanolamine (16:1) in the endoplasmic reticulum membrane. PE (1-16:1, 2-18:1) diacylglycerol (1-18:0, 2-18:1) acyltransferase, ER membrane (EC 2.3.1.158), encoded by G8BT30_TETPH.
- triglyceride (1-18:0, 2-18:1, 3-18:1) + 1-acylglycerophosphoethanolamine (18:0) -> diglyceride (1-18:0, 2-18:1) + phosphatidylethanolamine (1-18:0, 2-18:1) in the endoplasmic reticulum membrane. PE (1-18:0, 2-18:1) diacylglycerol (1-18:0, 2-18:1) acyltransferase, ER membrane (reversible) (EC 2.3.1.158), encoded by G8BT30_TETPH.
- diglyceride (1-18:0, 2-18:1) + phosphatidylethanolamine (1-18:0, 2-18:1) -> triglyceride (1-18:0, 2-18:1, 3-18:1) + 1-acylglycerophosphoethanolamine (18:0) in the endoplasmic reticulum membrane. PE (1-18:0, 2-18:1) diacylglycerol (1-18:0, 2-18:1) acyltransferase, ER membrane (EC 2.3.1.158), encoded by G8BT30_TETPH.
- triglyceride (1-18:0, 2-18:1, 3-18:1) + 1-acylglycerophosphoethanolamine (18:1) -> diglyceride (1-18:0, 2-18:1) + phosphatidylethanolamine (1-18:1, 2-18:1) in the endoplasmic reticulum membrane. PE (1-18:1, 2-18:1) diacylglycerol (1-18:0, 2-18:1) acyltransferase, ER membrane (reversible) (EC 2.3.1.158), encoded by G8BT30_TETPH.
- diglyceride (1-18:0, 2-18:1) + phosphatidylethanolamine (1-18:1, 2-18:1) -> triglyceride (1-18:0, 2-18:1, 3-18:1) + 1-acylglycerophosphoethanolamine (18:1) in the endoplasmic reticulum membrane. PE (1-18:1, 2-18:1) diacylglycerol (1-18:0, 2-18:1) acyltransferase, ER membrane (EC 2.3.1.158), encoded by G8BT30_TETPH.
- triglyceride (1-18:0, 2-18:1, 3-18:1) + 1-acylglycerophosphocholine (16:0) -> diglyceride (1-18:0, 2-18:1) + phosphatidylcholine (1-16:0, 2-18:1) in the endoplasmic reticulum membrane. PC (1-16:0, 2-18:1) diacylglycerol (1-18:0, 2-18:1) acyltransferase, ER membrane (reversible) (EC 2.3.1.158), encoded by G8BT30_TETPH.
- diglyceride (1-18:0, 2-18:1) + phosphatidylcholine (1-16:0, 2-16:1) -> triglyceride (1-18:0, 2-18:1, 3-16:1) + 1-acylglycerophosphocholine (16:0) in the endoplasmic reticulum membrane. PC (1-16:0, 2-16:1) diacylglycerol (1-18:0, 2-18:1) acyltransferase, ER membrane (EC 2.3.1.158), encoded by G8BT30_TETPH.
- triglyceride (1-18:0, 2-18:1, 3-16:1) + 1-acylglycerophosphocholine (18:0) -> diglyceride (1-18:0, 2-18:1) + phosphatidylcholine (1-18:0, 2-16:1) in the endoplasmic reticulum membrane. PC (1-18:0, 2-16:1) diacylglycerol (1-18:0, 2-18:1) acyltransferase, ER membrane (reversible) (EC 2.3.1.158), encoded by G8BT30_TETPH.
- diglyceride (1-18:0, 2-18:1) + phosphatidylcholine (1-16:1, 2-16:1) -> triglyceride (1-18:0, 2-18:1, 3-16:1) + 1-acylglycerophosphocholine (16:1) in the endoplasmic reticulum membrane. PC (1-16:1, 2-16:1) diacylglycerol (1-18:0, 2-18:1) acyltransferase, ER membrane (EC 2.3.1.158), encoded by G8BT30_TETPH.
- triglyceride (1-18:0, 2-18:1, 3-16:1) + 1-acylglycerophosphocholine (18:1) -> diglyceride (1-18:0, 2-18:1) + phosphatidylcholine (1-18:1, 2-16:1) in the endoplasmic reticulum membrane. PC (1-18:1, 2-16:1) diacylglycerol (1-18:0, 2-18:1) acyltransferase, ER membrane (reversible) (EC 2.3.1.158), encoded by G8BT30_TETPH.
- diglyceride (1-18:0, 2-18:1) + phosphatidylcholine (1-18:0, 2-16:1) -> triglyceride (1-18:0, 2-18:1, 3-16:1) + 1-acylglycerophosphocholine (18:0) in the endoplasmic reticulum membrane. PC (1-18:0, 2-16:1) diacylglycerol (1-18:0, 2-18:1) acyltransferase, ER membrane (EC 2.3.1.158), encoded by G8BT30_TETPH.
- triglyceride (1-18:0, 2-18:1, 3-18:1) + 1-acylglycerophosphocholine (18:0) -> diglyceride (1-18:0, 2-18:1) + phosphatidylcholine (1-18:0, 2-18:1) in the endoplasmic reticulum membrane. PC (1-18:0, 2-18:1) diacylglycerol (1-18:0, 2-18:1) acyltransferase, ER membrane (reversible) (EC 2.3.1.158), encoded by G8BT30_TETPH.
- diglyceride (1-18:0, 2-18:1) + phosphatidylcholine (1-18:1, 2-16:1) -> triglyceride (1-18:0, 2-18:1, 3-16:1) + 1-acylglycerophosphocholine (18:1) in the endoplasmic reticulum membrane. PC (1-18:1, 2-16:1) diacylglycerol (1-18:0, 2-18:1) acyltransferase, ER membrane (EC 2.3.1.158), encoded by G8BT30_TETPH.
- triglyceride (1-18:0, 2-18:1, 3-18:1) + 1-acylglycerophosphocholine (18:1) -> diglyceride (1-18:0, 2-18:1) + phosphatidylcholine (1-18:1, 2-18:1) in the endoplasmic reticulum membrane. PC (1-18:1, 2-18:1) diacylglycerol (1-18:0, 2-18:1) acyltransferase, ER membrane (reversible) (EC 2.3.1.158), encoded by G8BT30_TETPH.
- diglyceride (1-18:0, 2-18:1) + phosphatidylcholine (1-16:0, 2-18:1) -> triglyceride (1-18:0, 2-18:1, 3-18:1) + 1-acylglycerophosphocholine (16:0) in the endoplasmic reticulum membrane. PC (1-16:0, 2-18:1) diacylglycerol (1-18:0, 2-18:1) acyltransferase, ER membrane (EC 2.3.1.158), encoded by G8BT30_TETPH.
- triglyceride (1-18:0, 2-18:1, 3-18:1) + 1-acylglycerophosphocholine (16:1) -> diglyceride (1-18:0, 2-18:1) + phosphatidylcholine (1-16:1, 2-18:1) in the endoplasmic reticulum membrane. PC (1-16:1, 2-18:1) diacylglycerol (1-18:0, 2-18:1) acyltransferase, ER membrane (reversible) (EC 2.3.1.158), encoded by G8BT30_TETPH.
- diglyceride (1-18:0, 2-18:1) + phosphatidylcholine (1-16:1, 2-18:1) -> triglyceride (1-18:0, 2-18:1, 3-18:1) + 1-acylglycerophosphocholine (16:1) in the endoplasmic reticulum membrane. PC (1-16:1, 2-18:1) diacylglycerol (1-18:0, 2-18:1) acyltransferase, ER membrane (EC 2.3.1.158), encoded by G8BT30_TETPH.
- triglyceride (1-18:1, 2-18:1, 3-16:1) + 1-acylglycerophosphocholine (16:1) -> diglyceride (1-18:1, 2-18:1) + phosphatidylcholine (1-16:1, 2-16:1) in the endoplasmic reticulum membrane. PC (1-16:1, 2-16:1) diacylglycerol (1-18:1, 2-18:1) acyltransferase, ER membrane (reversible) (EC 2.3.1.158), encoded by G8BT30_TETPH.
- palmitoyl-CoA + diglyceride (1-18:1, 2-18:1) -> CoA + triglyceride (1-18:1, 2-18:1, 3-16:0) in the endoplasmic reticulum membrane. diacylglycerol acyltransferase (1-18:1, 2-18:1, 3-16:0), ER membrane (EC 2.3.1.20, 2.3.1.22, 2.3.1.26), encoded by G8BWH5_TETPH or G8BSE5_TETPH.
- palmitoleoyl-CoA(4-) + diglyceride (1-18:1, 2-18:1) -> CoA + triglyceride (1-18:1, 2-18:1, 3-16:1) in the endoplasmic reticulum membrane. diacylglycerol acyltransferase (1-18:1, 2-18:1, 3-16:1), ER membrane (EC 2.3.1.20, 2.3.1.22, 2.3.1.26), encoded by G8BWH5_TETPH or G8BSE5_TETPH.
- triglyceride (1-18:1, 2-18:1, 3-16:1) + 1-acylglycerophosphoethanolamine (16:0) -> diglyceride (1-18:1, 2-18:1) + phosphatidylethanolamine (1-16:0, 2-16:1) in the endoplasmic reticulum membrane. PE (1-16:0, 2-16:1) diacylglycerol (1-18:1, 2-18:1) acyltransferase, ER membrane (reversible) (EC 2.3.1.158), encoded by G8BT30_TETPH.
- stearoyl-CoA + diglyceride (1-18:1, 2-18:1) -> CoA + triglyceride (1-18:1, 2-18:1, 3-18:0) in the endoplasmic reticulum membrane. diacylglycerol acyltransferase (1-18:1, 2-18:1, 3-18:0), ER membrane (EC 2.3.1.20, 2.3.1.22, 2.3.1.26), encoded by G8BWH5_TETPH or G8BSE5_TETPH.
- oleoyl-CoA + diglyceride (1-18:1, 2-18:1) -> CoA + triglyceride (1-18:1, 2-18:1, 3-18:1) in the endoplasmic reticulum membrane. diacylglycerol acyltransferase (1-18:1, 2-18:1, 3-18:1), ER membrane (EC 2.3.1.20, 2.3.1.22, 2.3.1.26), encoded by G8BWH5_TETPH or G8BSE5_TETPH.
- triglyceride (1-18:1, 2-18:1, 3-18:1) + 1-acylglycerophosphoethanolamine (16:0) -> diglyceride (1-18:1, 2-18:1) + phosphatidylethanolamine (1-16:0, 2-18:1) in the endoplasmic reticulum membrane. PE (1-16:0, 2-18:1) diacylglycerol (1-18:1, 2-18:1) acyltransferase, ER membrane (reversible) (EC 2.3.1.158), encoded by G8BT30_TETPH.
- diglyceride (1-18:1, 2-18:1) + phosphatidylethanolamine (1-16:0, 2-16:1) -> triglyceride (1-18:1, 2-18:1, 3-16:1) + 1-acylglycerophosphoethanolamine (16:0) in the endoplasmic reticulum membrane. PE (1-16:0, 2-16:1) diacylglycerol (1-18:1, 2-18:1) acyltransferase, ER membrane (EC 2.3.1.158), encoded by G8BT30_TETPH.
- triglyceride (1-18:1, 2-18:1, 3-16:1) + 1-acylglycerophosphoethanolamine (16:1) -> diglyceride (1-18:1, 2-18:1) + phosphatidylethanolamine (1-16:1, 2-16:1) in the endoplasmic reticulum membrane. PE (1-16:1, 2-16:1) diacylglycerol (1-18:1, 2-18:1) acyltransferase, ER membrane (reversible) (EC 2.3.1.158), encoded by G8BT30_TETPH.
- diglyceride (1-18:1, 2-18:1) + phosphatidylethanolamine (1-16:1, 2-16:1) -> triglyceride (1-18:1, 2-18:1, 3-16:1) + 1-acylglycerophosphoethanolamine (16:1) in the endoplasmic reticulum membrane. PE (1-16:1, 2-16:1) diacylglycerol (1-18:1, 2-18:1) acyltransferase, ER membrane (EC 2.3.1.158), encoded by G8BT30_TETPH.
- triglyceride (1-18:1, 2-18:1, 3-16:1) + 1-acylglycerophosphoethanolamine (18:0) -> diglyceride (1-18:1, 2-18:1) + phosphatidylethanolamine (1-18:0, 2-16:1) in the endoplasmic reticulum membrane. PE (1-18:0, 2-16:1) diacylglycerol (1-18:1, 2-18:1) acyltransferase, ER membrane (reversible) (EC 2.3.1.158), encoded by G8BT30_TETPH.
- diglyceride (1-18:1, 2-18:1) + phosphatidylethanolamine (1-18:0, 2-16:1) -> triglyceride (1-18:1, 2-18:1, 3-16:1) + 1-acylglycerophosphoethanolamine (18:0) in the endoplasmic reticulum membrane. PE (1-18:0, 2-16:1) diacylglycerol (1-18:1, 2-18:1) acyltransferase, ER membrane (EC 2.3.1.158), encoded by G8BT30_TETPH.
- triglyceride (1-18:1, 2-18:1, 3-16:1) + 1-acylglycerophosphoethanolamine (18:1) -> diglyceride (1-18:1, 2-18:1) + phosphatidylethanolamine (1-18:1, 2-16:1) in the endoplasmic reticulum membrane. PE (1-18:1, 2-16:1) diacylglycerol (1-18:1, 2-18:1) acyltransferase, ER membrane (reversible) (EC 2.3.1.158), encoded by G8BT30_TETPH.
- diglyceride (1-18:1, 2-18:1) + phosphatidylethanolamine (1-18:1, 2-16:1) -> triglyceride (1-18:1, 2-18:1, 3-16:1) + 1-acylglycerophosphoethanolamine (18:1) in the endoplasmic reticulum membrane. PE (1-18:1, 2-16:1) diacylglycerol (1-18:1, 2-18:1) acyltransferase, ER membrane (EC 2.3.1.158), encoded by G8BT30_TETPH.
- triglyceride (1-18:1, 2-18:1, 3-16:1) + 1-acylglycerophosphocholine (16:0) -> diglyceride (1-18:1, 2-18:1) + phosphatidylcholine (1-16:0, 2-16:1) in the endoplasmic reticulum membrane. PC (1-16:0, 2-16:1) diacylglycerol (1-18:1, 2-18:1) acyltransferase, ER membrane (reversible) (EC 2.3.1.158), encoded by G8BT30_TETPH.
- diglyceride (1-18:1, 2-18:1) + phosphatidylethanolamine (1-16:0, 2-18:1) -> triglyceride (1-18:1, 2-18:1, 3-18:1) + 1-acylglycerophosphoethanolamine (16:0) in the endoplasmic reticulum membrane. PE (1-16:0, 2-18:1) diacylglycerol (1-18:1, 2-18:1) acyltransferase, ER membrane (EC 2.3.1.158), encoded by G8BT30_TETPH.
- triglyceride (1-18:1, 2-18:1, 3-18:1) + 1-acylglycerophosphoethanolamine (16:1) -> diglyceride (1-18:1, 2-18:1) + phosphatidylethanolamine (1-16:1, 2-18:1) in the endoplasmic reticulum membrane. PE (1-16:1, 2-18:1) diacylglycerol (1-18:1, 2-18:1) acyltransferase, ER membrane (reversible) (EC 2.3.1.158), encoded by G8BT30_TETPH.
- diglyceride (1-18:1, 2-18:1) + phosphatidylethanolamine (1-16:1, 2-18:1) -> triglyceride (1-18:1, 2-18:1, 3-18:1) + 1-acylglycerophosphoethanolamine (16:1) in the endoplasmic reticulum membrane. PE (1-16:1, 2-18:1) diacylglycerol (1-18:1, 2-18:1) acyltransferase, ER membrane (EC 2.3.1.158), encoded by G8BT30_TETPH.
- triglyceride (1-18:1, 2-18:1, 3-18:1) + 1-acylglycerophosphoethanolamine (18:0) -> diglyceride (1-18:1, 2-18:1) + phosphatidylethanolamine (1-18:0, 2-18:1) in the endoplasmic reticulum membrane. PE (1-18:0, 2-18:1) diacylglycerol (1-18:1, 2-18:1) acyltransferase, ER membrane (reversible) (EC 2.3.1.158), encoded by G8BT30_TETPH.
- diglyceride (1-18:1, 2-18:1) + phosphatidylethanolamine (1-18:0, 2-18:1) -> triglyceride (1-18:1, 2-18:1, 3-18:1) + 1-acylglycerophosphoethanolamine (18:0) in the endoplasmic reticulum membrane. PE (1-18:0, 2-18:1) diacylglycerol (1-18:1, 2-18:1) acyltransferase, ER membrane (EC 2.3.1.158), encoded by G8BT30_TETPH.
- triglyceride (1-18:1, 2-18:1, 3-18:1) + 1-acylglycerophosphoethanolamine (18:1) -> diglyceride (1-18:1, 2-18:1) + phosphatidylethanolamine (1-18:1, 2-18:1) in the endoplasmic reticulum membrane. PE (1-18:1, 2-18:1) diacylglycerol (1-18:1, 2-18:1) acyltransferase, ER membrane (reversible) (EC 2.3.1.158), encoded by G8BT30_TETPH.
- diglyceride (1-18:1, 2-18:1) + phosphatidylethanolamine (1-18:1, 2-18:1) -> triglyceride (1-18:1, 2-18:1, 3-18:1) + 1-acylglycerophosphoethanolamine (18:1) in the endoplasmic reticulum membrane. PE (1-18:1, 2-18:1) diacylglycerol (1-18:1, 2-18:1) acyltransferase, ER membrane (EC 2.3.1.158), encoded by G8BT30_TETPH.
- triglyceride (1-18:1, 2-18:1, 3-18:1) + 1-acylglycerophosphocholine (16:0) -> diglyceride (1-18:1, 2-18:1) + phosphatidylcholine (1-16:0, 2-18:1) in the endoplasmic reticulum membrane. PC (1-16:0, 2-18:1) diacylglycerol (1-18:1, 2-18:1) acyltransferase, ER membrane (reversible) (EC 2.3.1.158), encoded by G8BT30_TETPH.
- diglyceride (1-18:1, 2-18:1) + phosphatidylcholine (1-16:0, 2-16:1) -> triglyceride (1-18:1, 2-18:1, 3-16:1) + 1-acylglycerophosphocholine (16:0) in the endoplasmic reticulum membrane. PC (1-16:0, 2-16:1) diacylglycerol (1-18:1, 2-18:1) acyltransferase, ER membrane (EC 2.3.1.158), encoded by G8BT30_TETPH.
- triglyceride (1-18:1, 2-18:1, 3-16:1) + 1-acylglycerophosphocholine (18:0) -> diglyceride (1-18:1, 2-18:1) + phosphatidylcholine (1-18:0, 2-16:1) in the endoplasmic reticulum membrane. PC (1-18:0, 2-16:1) diacylglycerol (1-18:1, 2-18:1) acyltransferase, ER membrane (reversible) (EC 2.3.1.158), encoded by G8BT30_TETPH.
- diglyceride (1-18:1, 2-18:1) + phosphatidylcholine (1-16:1, 2-16:1) -> triglyceride (1-18:1, 2-18:1, 3-16:1) + 1-acylglycerophosphocholine (16:1) in the endoplasmic reticulum membrane. PC (1-16:1, 2-16:1) diacylglycerol (1-18:1, 2-18:1) acyltransferase, ER membrane (EC 2.3.1.158), encoded by G8BT30_TETPH.
- triglyceride (1-18:1, 2-18:1, 3-16:1) + 1-acylglycerophosphocholine (18:1) -> diglyceride (1-18:1, 2-18:1) + phosphatidylcholine (1-18:1, 2-16:1) in the endoplasmic reticulum membrane. PC (1-18:1, 2-16:1) diacylglycerol (1-18:1, 2-18:1) acyltransferase, ER membrane (reversible) (EC 2.3.1.158), encoded by G8BT30_TETPH.
- diglyceride (1-18:1, 2-18:1) + phosphatidylcholine (1-18:0, 2-16:1) -> triglyceride (1-18:1, 2-18:1, 3-16:1) + 1-acylglycerophosphocholine (18:0) in the endoplasmic reticulum membrane. PC (1-18:0, 2-16:1) diacylglycerol (1-18:1, 2-18:1) acyltransferase, ER membrane (EC 2.3.1.158), encoded by G8BT30_TETPH.
- triglyceride (1-18:1, 2-18:1, 3-18:1) + 1-acylglycerophosphocholine (18:0) -> diglyceride (1-18:1, 2-18:1) + phosphatidylcholine (1-18:0, 2-18:1) in the endoplasmic reticulum membrane. PC (1-18:0, 2-18:1) diacylglycerol (1-18:1, 2-18:1) acyltransferase, ER membrane (reversible) (EC 2.3.1.158), encoded by G8BT30_TETPH.
- diglyceride (1-18:1, 2-18:1) + phosphatidylcholine (1-18:1, 2-16:1) -> triglyceride (1-18:1, 2-18:1, 3-16:1) + 1-acylglycerophosphocholine (18:1) in the endoplasmic reticulum membrane. PC (1-18:1, 2-16:1) diacylglycerol (1-18:1, 2-18:1) acyltransferase, ER membrane (EC 2.3.1.158), encoded by G8BT30_TETPH.
- triglyceride (1-18:1, 2-18:1, 3-18:1) + 1-acylglycerophosphocholine (18:1) -> diglyceride (1-18:1, 2-18:1) + phosphatidylcholine (1-18:1, 2-18:1) in the endoplasmic reticulum membrane. PC (1-18:1, 2-18:1) diacylglycerol (1-18:1, 2-18:1) acyltransferase, ER membrane (reversible) (EC 2.3.1.158), encoded by G8BT30_TETPH.
- diglyceride (1-18:1, 2-18:1) + phosphatidylcholine (1-16:0, 2-18:1) -> triglyceride (1-18:1, 2-18:1, 3-18:1) + 1-acylglycerophosphocholine (16:0) in the endoplasmic reticulum membrane. PC (1-16:0, 2-18:1) diacylglycerol (1-18:1, 2-18:1) acyltransferase, ER membrane (EC 2.3.1.158), encoded by G8BT30_TETPH.
- triglyceride (1-18:1, 2-18:1, 3-18:1) + 1-acylglycerophosphocholine (16:1) -> diglyceride (1-18:1, 2-18:1) + phosphatidylcholine (1-16:1, 2-18:1) in the endoplasmic reticulum membrane. PC (1-16:1, 2-18:1) diacylglycerol (1-18:1, 2-18:1) acyltransferase, ER membrane (reversible) (EC 2.3.1.158), encoded by G8BT30_TETPH.
- diglyceride (1-18:1, 2-18:1) + phosphatidylcholine (1-16:1, 2-18:1) -> triglyceride (1-18:1, 2-18:1, 3-18:1) + 1-acylglycerophosphocholine (16:1) in the endoplasmic reticulum membrane. PC (1-16:1, 2-18:1) diacylglycerol (1-18:1, 2-18:1) acyltransferase, ER membrane (EC 2.3.1.158), encoded by G8BT30_TETPH.
- diglyceride (1-18:1, 2-18:1) + phosphatidylcholine (1-18:0, 2-18:1) -> triglyceride (1-18:1, 2-18:1, 3-18:1) + 1-acylglycerophosphocholine (18:0) in the endoplasmic reticulum membrane. PC (1-18:0, 2-18:1) diacylglycerol (1-18:1, 2-18:1) acyltransferase, ER membrane (EC 2.3.1.158), encoded by G8BT30_TETPH.
- diglyceride (1-18:1, 2-18:1) + phosphatidylcholine (1-18:1, 2-18:1) -> triglyceride (1-18:1, 2-18:1, 3-18:1) + 1-acylglycerophosphocholine (18:1) in the endoplasmic reticulum membrane. PC (1-18:1, 2-18:1) diacylglycerol (1-18:1, 2-18:1) acyltransferase, ER membrane (EC 2.3.1.158), encoded by G8BT30_TETPH.
- diglyceride (1-16:0, 2-16:1) + phosphatidylcholine (1-18:1, 2-18:1) -> triglyceride (1-16:0, 2-16:1, 3-18:1) + 1-acylglycerophosphocholine (18:1) in the endoplasmic reticulum membrane. PC (1-18:1, 2-18:1) diacylglycerol (1-16:0, 2-16:1) acyltransferase, ER membrane (EC 2.3.1.158), encoded by G8BT30_TETPH.
- diglyceride (1-16:1, 2-16:1) + phosphatidylcholine (1-18:1, 2-18:1) -> triglyceride (1-16:1, 2-16:1, 3-18:1) + 1-acylglycerophosphocholine (18:1) in the endoplasmic reticulum membrane. PC (1-18:1, 2-18:1) diacylglycerol (1-16:1, 2-16:1) acyltransferase, ER membrane (EC 2.3.1.158), encoded by G8BT30_TETPH.
- diglyceride (1-18:0, 2-16:1) + phosphatidylcholine (1-18:1, 2-18:1) -> triglyceride (1-18:0, 2-16:1, 3-18:1) + 1-acylglycerophosphocholine (18:1) in the endoplasmic reticulum membrane. PC (1-18:1, 2-18:1) diacylglycerol (1-18:0, 2-16:1) acyltransferase, ER membrane (EC 2.3.1.158), encoded by G8BT30_TETPH.
- diglyceride (1-18:1, 2-16:1) + phosphatidylcholine (1-18:1, 2-18:1) -> triglyceride (1-18:1, 2-16:1, 3-18:1) + 1-acylglycerophosphocholine (18:1) in the endoplasmic reticulum membrane. PC (1-18:1, 2-18:1) diacylglycerol (1-18:1, 2-16:1) acyltransferase, ER membrane (EC 2.3.1.158), encoded by G8BT30_TETPH.
- diglyceride (1-16:0, 2-18:1) + phosphatidylcholine (1-18:1, 2-18:1) -> triglyceride (1-16:0, 2-18:1, 3-18:1) + 1-acylglycerophosphocholine (18:1) in the endoplasmic reticulum membrane. PC (1-18:1, 2-18:1) diacylglycerol (1-16:0, 2-18:1) acyltransferase, ER membrane (EC 2.3.1.158), encoded by G8BT30_TETPH.
- diglyceride (1-16:1, 2-18:1) + phosphatidylcholine (1-18:1, 2-18:1) -> triglyceride (1-16:1, 2-18:1, 3-18:1) + 1-acylglycerophosphocholine (18:1) in the endoplasmic reticulum membrane. PC (1-18:1, 2-18:1) diacylglycerol (1-16:1, 2-18:1) acyltransferase, ER membrane (EC 2.3.1.158), encoded by G8BT30_TETPH.
- diglyceride (1-18:0, 2-18:1) + phosphatidylcholine (1-18:1, 2-18:1) -> triglyceride (1-18:0, 2-18:1, 3-18:1) + 1-acylglycerophosphocholine (18:1) in the endoplasmic reticulum membrane. PC (1-18:1, 2-18:1) diacylglycerol (1-18:0, 2-18:1) acyltransferase, ER membrane (EC 2.3.1.158), encoded by G8BT30_TETPH.
- diglyceride (1-16:1, 2-16:1) + phosphatidylcholine (1-18:0, 2-18:1) -> triglyceride (1-16:1, 2-16:1, 3-18:1) + 1-acylglycerophosphocholine (18:0) in the endoplasmic reticulum membrane. PC (1-18:0, 2-18:1) diacylglycerol (1-16:1, 2-16:1) acyltransferase, ER membrane (EC 2.3.1.158), encoded by G8BT30_TETPH.
- diglyceride (1-18:0, 2-16:1) + phosphatidylcholine (1-18:0, 2-18:1) -> triglyceride (1-18:0, 2-16:1, 3-18:1) + 1-acylglycerophosphocholine (18:0) in the endoplasmic reticulum membrane. PC (1-18:0, 2-18:1) diacylglycerol (1-18:0, 2-16:1) acyltransferase, ER membrane (EC 2.3.1.158), encoded by G8BT30_TETPH.
- diglyceride (1-18:1, 2-16:1) + phosphatidylcholine (1-18:0, 2-18:1) -> triglyceride (1-18:1, 2-16:1, 3-18:1) + 1-acylglycerophosphocholine (18:0) in the endoplasmic reticulum membrane. PC (1-18:0, 2-18:1) diacylglycerol (1-18:1, 2-16:1) acyltransferase, ER membrane (EC 2.3.1.158), encoded by G8BT30_TETPH.
- diglyceride (1-16:0, 2-18:1) + phosphatidylcholine (1-18:0, 2-18:1) -> triglyceride (1-16:0, 2-18:1, 3-18:1) + 1-acylglycerophosphocholine (18:0) in the endoplasmic reticulum membrane. PC (1-18:0, 2-18:1) diacylglycerol (1-16:0, 2-18:1) acyltransferase, ER membrane (EC 2.3.1.158), encoded by G8BT30_TETPH.
- diglyceride (1-16:1, 2-18:1) + phosphatidylcholine (1-18:0, 2-18:1) -> triglyceride (1-16:1, 2-18:1, 3-18:1) + 1-acylglycerophosphocholine (18:0) in the endoplasmic reticulum membrane. PC (1-18:0, 2-18:1) diacylglycerol (1-16:1, 2-18:1) acyltransferase, ER membrane (EC 2.3.1.158), encoded by G8BT30_TETPH.
- diglyceride (1-18:0, 2-18:1) + phosphatidylcholine (1-18:0, 2-18:1) -> triglyceride (1-18:0, 2-18:1, 3-18:1) + 1-acylglycerophosphocholine (18:0) in the endoplasmic reticulum membrane. PC (1-18:0, 2-18:1) diacylglycerol (1-18:0, 2-18:1) acyltransferase, ER membrane (EC 2.3.1.158), encoded by G8BT30_TETPH.
- oleoyl-CoA + 1-acyl-sn-glycerol 3-phosphate (16:0) -> pmet_r_2333 in the endoplasmic reticulum membrane. 1-acyl-sn-glycerol-3-phosphate acyltransferase (1-16:0, 2-18:1), ER membrane (arm), encoded by G8BQG6_TETPH or G8BUF4_TETPH or G8BPH9_TETPH.
- pmet_r_2333 [endoplasmic reticulum membrane] + 0.0037037 prot_G8BQG6 [cytoplasm] -> CoA [endoplasmic reticulum membrane] + phosphatidate (1-16:0, 2-18:1) [endoplasmic reticulum membrane]. 1-acyl-sn-glycerol-3-phosphate acyltransferase (1-16:0, 2-18:1), ER membrane (No1), encoded by G8BQG6_TETPH.
- H2O + phosphatidate (1-16:0, 2-18:1) -> phosphate + diglyceride (1-16:0, 2-18:1) in the endoplasmic reticulum membrane. PA phosphatase (1-16:0, 2-18:1), ER membrane (EC 3.1.3.4), encoded by G8BQK7_TETPH.
- pmet_r_2333 [endoplasmic reticulum membrane] + 0.0037037 prot_G8BUF4 [cytoplasm] -> CoA [endoplasmic reticulum membrane] + phosphatidate (1-16:0, 2-18:1) [endoplasmic reticulum membrane]. 1-acyl-sn-glycerol-3-phosphate acyltransferase (1-16:0, 2-18:1), ER membrane (No2), encoded by G8BUF4_TETPH.
- pmet_r_2333 [endoplasmic reticulum membrane] + 0.0037037 prot_G8BPH9 [cytoplasm] -> CoA [endoplasmic reticulum membrane] + phosphatidate (1-16:0, 2-18:1) [endoplasmic reticulum membrane]. 1-acyl-sn-glycerol-3-phosphate acyltransferase (1-16:0, 2-18:1), ER membrane (No3), encoded by G8BPH9_TETPH.
- palmitoleoyl-CoA(4-) + glycerol 3-phosphate -> CoA + 1-acyl-sn-glycerol 3-phosphate (16:1) in the endoplasmic reticulum membrane. glycerol-3-phosphate acyltransferase (16:1), ER membrane (EC 2.3.1.15, 2.3.1.42), encoded by G8BZH3_TETPH or G8BYK6_TETPH.
- palmitoleoyl-CoA(4-) + 1-acyl-sn-glycerol 3-phosphate (16:1) -> CoA + phosphatidate (1-16:1, 2-16:1) in the endoplasmic reticulum membrane. 1-acyl-sn-glycerol-3-phosphate acyltransferase (1-16:1, 2-16:1), ER membrane (EC 2.3.1.23, 2.3.1.51), encoded by G8BUF4_TETPH.
- H2O + phosphatidate (1-16:1, 2-16:1) -> phosphate + diglyceride (1-16:1, 2-16:1) in the endoplasmic reticulum membrane. PA phosphatase (1-16:1, 2-16:1), ER membrane (EC 3.1.3.4), encoded by G8BQK7_TETPH.
- oleoyl-CoA + 1-acyl-sn-glycerol 3-phosphate (16:1) -> pmet_r_2335 in the endoplasmic reticulum membrane. 1-acyl-sn-glycerol-3-phosphate acyltransferase (1-16:1, 2-18:1), ER membrane (arm), encoded by G8BQG6_TETPH or G8BUF4_TETPH or G8BPH9_TETPH.
- 0.0037037 prot_G8BQG6 [cytoplasm] + pmet_r_2335 [endoplasmic reticulum membrane] -> CoA [endoplasmic reticulum membrane] + phosphatidate (1-16:1, 2-18:1) [endoplasmic reticulum membrane]. 1-acyl-sn-glycerol-3-phosphate acyltransferase (1-16:1, 2-18:1), ER membrane (No1), encoded by G8BQG6_TETPH.
- H2O + phosphatidate (1-16:1, 2-18:1) -> phosphate + diglyceride (1-16:1, 2-18:1) in the endoplasmic reticulum membrane. PA phosphatase (1-16:1, 2-18:1), ER membrane (EC 3.1.3.4), encoded by G8BQK7_TETPH.
- 0.0037037 prot_G8BUF4 [cytoplasm] + pmet_r_2335 [endoplasmic reticulum membrane] -> CoA [endoplasmic reticulum membrane] + phosphatidate (1-16:1, 2-18:1) [endoplasmic reticulum membrane]. 1-acyl-sn-glycerol-3-phosphate acyltransferase (1-16:1, 2-18:1), ER membrane (No2), encoded by G8BUF4_TETPH.
- 0.0037037 prot_G8BPH9 [cytoplasm] + pmet_r_2335 [endoplasmic reticulum membrane] -> CoA [endoplasmic reticulum membrane] + phosphatidate (1-16:1, 2-18:1) [endoplasmic reticulum membrane]. 1-acyl-sn-glycerol-3-phosphate acyltransferase (1-16:1, 2-18:1), ER membrane (No3), encoded by G8BPH9_TETPH.
- stearoyl-CoA + glycerol 3-phosphate -> CoA + 1-acyl-sn-glycerol 3-phosphate (18:0) in the endoplasmic reticulum membrane. glycerol-3-phosphate acyltransferase (18:0), ER membrane (EC 2.3.1.15, 2.3.1.42), encoded by G8BZH3_TETPH or G8BYK6_TETPH.
- palmitoleoyl-CoA(4-) + 1-acyl-sn-glycerol 3-phosphate (18:0) -> CoA + phosphatidate (1-18:0, 2-16:1) in the endoplasmic reticulum membrane. 1-acyl-sn-glycerol-3-phosphate acyltransferase (1-18:0, 2-16:1), ER membrane (EC 2.3.1.23, 2.3.1.51), encoded by G8BUF4_TETPH.
- H2O + phosphatidate (1-18:0, 2-16:1) -> phosphate + diglyceride (1-18:0, 2-16:1) in the endoplasmic reticulum membrane. PA phosphatase (1-18:0, 2-16:1), ER membrane (EC 3.1.3.4), encoded by G8BQK7_TETPH.
- oleoyl-CoA + 1-acyl-sn-glycerol 3-phosphate (18:0) -> pmet_r_2337 in the endoplasmic reticulum membrane. 1-acyl-sn-glycerol-3-phosphate acyltransferase (1-18:0, 2-18:1), ER membrane (arm), encoded by G8BQG6_TETPH or G8BUF4_TETPH or G8BPH9_TETPH.
- 0.0037037 prot_G8BQG6 [cytoplasm] + pmet_r_2337 [endoplasmic reticulum membrane] -> CoA [endoplasmic reticulum membrane] + phosphatidate (1-18:0, 2-18:1) [endoplasmic reticulum membrane]. 1-acyl-sn-glycerol-3-phosphate acyltransferase (1-18:0, 2-18:1), ER membrane (No1), encoded by G8BQG6_TETPH.
- H2O + phosphatidate (1-18:0, 2-18:1) -> phosphate + diglyceride (1-18:0, 2-18:1) in the endoplasmic reticulum membrane. PA phosphatase (1-18:0, 2-18:1), ER membrane (EC 3.1.3.4), encoded by G8BQK7_TETPH.
- 0.0037037 prot_G8BUF4 [cytoplasm] + pmet_r_2337 [endoplasmic reticulum membrane] -> CoA [endoplasmic reticulum membrane] + phosphatidate (1-18:0, 2-18:1) [endoplasmic reticulum membrane]. 1-acyl-sn-glycerol-3-phosphate acyltransferase (1-18:0, 2-18:1), ER membrane (No2), encoded by G8BUF4_TETPH.
- 0.0037037 prot_G8BPH9 [cytoplasm] + pmet_r_2337 [endoplasmic reticulum membrane] -> CoA [endoplasmic reticulum membrane] + phosphatidate (1-18:0, 2-18:1) [endoplasmic reticulum membrane]. 1-acyl-sn-glycerol-3-phosphate acyltransferase (1-18:0, 2-18:1), ER membrane (No3), encoded by G8BPH9_TETPH.
- oleoyl-CoA + glycerol 3-phosphate -> CoA + 1-acyl-sn-glycerol 3-phosphate (18:1) in the endoplasmic reticulum membrane. glycerol-3-phosphate acyltransferase (18:1), ER membrane (EC 2.3.1.15, 2.3.1.42), encoded by G8BZH3_TETPH or G8BYK6_TETPH.
- palmitoleoyl-CoA(4-) + 1-acyl-sn-glycerol 3-phosphate (18:1) -> CoA + phosphatidate (1-18:1, 2-16:1) in the endoplasmic reticulum membrane. 1-acyl-sn-glycerol-3-phosphate acyltransferase (1-18:1, 2-16:1), ER membrane (EC 2.3.1.23, 2.3.1.51), encoded by G8BUF4_TETPH.
- H2O + phosphatidate (1-18:1, 2-16:1) -> phosphate + diglyceride (1-18:1, 2-16:1) in the endoplasmic reticulum membrane. PA phosphatase (1-18:1, 2-16:1), ER membrane (EC 3.1.3.4), encoded by G8BQK7_TETPH.
- oleoyl-CoA + 1-acyl-sn-glycerol 3-phosphate (18:1) -> pmet_r_2339 in the endoplasmic reticulum membrane. 1-acyl-sn-glycerol-3-phosphate acyltransferase (1-18:1, 2-18:1), ER membrane (arm), encoded by G8BQG6_TETPH or G8BUF4_TETPH or G8BPH9_TETPH.
- 0.0037037 prot_G8BQG6 [cytoplasm] + pmet_r_2339 [endoplasmic reticulum membrane] -> CoA [endoplasmic reticulum membrane] + phosphatidate (1-18:1, 2-18:1) [endoplasmic reticulum membrane]. 1-acyl-sn-glycerol-3-phosphate acyltransferase (1-18:1, 2-18:1), ER membrane (No1), encoded by G8BQG6_TETPH.
- H2O + phosphatidate (1-18:1, 2-18:1) -> phosphate + diglyceride (1-18:1, 2-18:1) in the endoplasmic reticulum membrane. PA phosphatase (1-18:1, 2-18:1), ER membrane (EC 3.1.3.4), encoded by G8BQK7_TETPH.
- 0.0037037 prot_G8BUF4 [cytoplasm] + pmet_r_2339 [endoplasmic reticulum membrane] -> CoA [endoplasmic reticulum membrane] + phosphatidate (1-18:1, 2-18:1) [endoplasmic reticulum membrane]. 1-acyl-sn-glycerol-3-phosphate acyltransferase (1-18:1, 2-18:1), ER membrane (No2), encoded by G8BUF4_TETPH.
- 0.0037037 prot_G8BPH9 [cytoplasm] + pmet_r_2339 [endoplasmic reticulum membrane] -> CoA [endoplasmic reticulum membrane] + phosphatidate (1-18:1, 2-18:1) [endoplasmic reticulum membrane]. 1-acyl-sn-glycerol-3-phosphate acyltransferase (1-18:1, 2-18:1), ER membrane (No3), encoded by G8BPH9_TETPH.
- palmitoyl-CoA + dihydroxyacetone phosphate -> CoA + acylglycerone phosphate (16:0) in the endoplasmic reticulum membrane. dihydroxyacetone phosphate acyltransferase (16:0), ER membrane (EC 2.3.1.15, 2.3.1.42), encoded by G8BZH3_TETPH or G8BYK6_TETPH.
- palmitoleoyl-CoA(4-) + dihydroxyacetone phosphate -> CoA + acylglycerone phosphate (16:1) in the endoplasmic reticulum membrane. dihydroxyacetone phosphate acyltransferase (16:1), ER membrane (EC 2.3.1.15, 2.3.1.42), encoded by G8BZH3_TETPH or G8BYK6_TETPH.
- stearoyl-CoA + dihydroxyacetone phosphate -> CoA + acylglycerone phosphate (18:0) in the endoplasmic reticulum membrane. dihydroxyacetone phosphate acyltransferase (18:0), ER membrane (EC 2.3.1.15, 2.3.1.42), encoded by G8BZH3_TETPH or G8BYK6_TETPH.
- oleoyl-CoA + dihydroxyacetone phosphate -> CoA + acylglycerone phosphate (18:1) in the endoplasmic reticulum membrane. dihydroxyacetone phosphate acyltransferase (18:1), ER membrane (EC 2.3.1.15, 2.3.1.42), encoded by G8BZH3_TETPH or G8BYK6_TETPH.
- glycerol 3-phosphate + palmitoyl-CoA -> CoA + 1-acyl-sn-glycerol 3-phosphate (16:0) in the lipid particle. glycerol-3-phosphate acyltransferase (16:0), lipid particle (EC 2.3.1.15, 2.3.1.42), encoded by G8BZH3_TETPH or G8BYK6_TETPH.
- oleoyl-CoA + 1-acyl-sn-glycerol 3-phosphate (16:0) -> pmet_r_2340 in the lipid particle. 1-acyl-sn-glycerol-3-phosphate acyltransferase (1-16:0, 2-18:1), lipid particle (arm), encoded by G8BQG6_TETPH or G8BVF0_TETPH or G8BPH9_TETPH or G8BX42_TETPH.
- 0.0037037 prot_G8BQG6 [cytoplasm] + pmet_r_2340 [lipid particle] -> CoA [lipid particle] + phosphatidate (1-16:0, 2-18:1) [lipid particle]. 1-acyl-sn-glycerol-3-phosphate acyltransferase (1-16:0, 2-18:1), lipid particle (No1), encoded by G8BQG6_TETPH.
- pmet_r_2340 [lipid particle] + 0.00015579 prot_G8BVF0 [cytoplasm] -> CoA [lipid particle] + phosphatidate (1-16:0, 2-18:1) [lipid particle]. 1-acyl-sn-glycerol-3-phosphate acyltransferase (1-16:0, 2-18:1), lipid particle (No2), encoded by G8BVF0_TETPH.
- 0.0037037 prot_G8BPH9 [cytoplasm] + pmet_r_2340 [lipid particle] -> CoA [lipid particle] + phosphatidate (1-16:0, 2-18:1) [lipid particle]. 1-acyl-sn-glycerol-3-phosphate acyltransferase (1-16:0, 2-18:1), lipid particle (No3), encoded by G8BPH9_TETPH.
- pmet_r_2340 [lipid particle] + 0.0037037 prot_G8BX42 [cytoplasm] -> CoA [lipid particle] + phosphatidate (1-16:0, 2-18:1) [lipid particle]. 1-acyl-sn-glycerol-3-phosphate acyltransferase (1-16:0, 2-18:1), lipid particle (No4), encoded by G8BX42_TETPH.
- glycerol 3-phosphate + palmitoleoyl-CoA(4-) -> CoA + 1-acyl-sn-glycerol 3-phosphate (16:1) in the lipid particle. glycerol-3-phosphate acyltransferase (16:1), lipid particle (EC 2.3.1.15, 2.3.1.42), encoded by G8BZH3_TETPH or G8BYK6_TETPH.
- oleoyl-CoA + 1-acyl-sn-glycerol 3-phosphate (16:1) -> pmet_r_2341 in the lipid particle. 1-acyl-sn-glycerol-3-phosphate acyltransferase (1-16:1, 2-18:1), lipid particle (arm), encoded by G8BQG6_TETPH or G8BVF0_TETPH or G8BPH9_TETPH or G8BX42_TETPH.
- 0.0037037 prot_G8BQG6 [cytoplasm] + pmet_r_2341 [lipid particle] -> CoA [lipid particle] + phosphatidate (1-16:1, 2-18:1) [lipid particle]. 1-acyl-sn-glycerol-3-phosphate acyltransferase (1-16:1, 2-18:1), lipid particle (No1), encoded by G8BQG6_TETPH.
- 0.00015579 prot_G8BVF0 [cytoplasm] + pmet_r_2341 [lipid particle] -> CoA [lipid particle] + phosphatidate (1-16:1, 2-18:1) [lipid particle]. 1-acyl-sn-glycerol-3-phosphate acyltransferase (1-16:1, 2-18:1), lipid particle (No2), encoded by G8BVF0_TETPH.
- 0.0037037 prot_G8BPH9 [cytoplasm] + pmet_r_2341 [lipid particle] -> CoA [lipid particle] + phosphatidate (1-16:1, 2-18:1) [lipid particle]. 1-acyl-sn-glycerol-3-phosphate acyltransferase (1-16:1, 2-18:1), lipid particle (No3), encoded by G8BPH9_TETPH.
- 0.0037037 prot_G8BX42 [cytoplasm] + pmet_r_2341 [lipid particle] -> CoA [lipid particle] + phosphatidate (1-16:1, 2-18:1) [lipid particle]. 1-acyl-sn-glycerol-3-phosphate acyltransferase (1-16:1, 2-18:1), lipid particle (No4), encoded by G8BX42_TETPH.
- glycerol 3-phosphate + stearoyl-CoA -> CoA + 1-acyl-sn-glycerol 3-phosphate (18:0) in the lipid particle. glycerol-3-phosphate acyltransferase (18:0), lipid particle (EC 2.3.1.15, 2.3.1.42), encoded by G8BZH3_TETPH or G8BYK6_TETPH.
- oleoyl-CoA + 1-acyl-sn-glycerol 3-phosphate (18:0) -> pmet_r_2342 in the lipid particle. 1-acyl-sn-glycerol-3-phosphate acyltransferase (1-18:0, 2-18:1), lipid particle (arm), encoded by G8BQG6_TETPH or G8BVF0_TETPH or G8BPH9_TETPH or G8BX42_TETPH.
- 0.0037037 prot_G8BQG6 [cytoplasm] + pmet_r_2342 [lipid particle] -> CoA [lipid particle] + phosphatidate (1-18:0, 2-18:1) [lipid particle]. 1-acyl-sn-glycerol-3-phosphate acyltransferase (1-18:0, 2-18:1), lipid particle (No1), encoded by G8BQG6_TETPH.

Subsystem: Glycerolipid metabolism